Fructose and mannose metabolism in Hyphomonas neptunium ATCC 15444
Subsystem of EMBL GEMs Hyphomonas neptunium ATCC 15444, a genome-scale metabolic model of Hyphomonas neptunium ATCC 15444. It holds 3 reactions and 3 genes.
The model file names no subsystems; reactions are grouped by the subsystem or pathway that their identifiers have in BiGG, VMH, KEGG or MetaCyc, so a group may be only a fragment of its pathway.

1. D Fructose 1 phosphate D glyceraldehyde 3 phosphate lyase, EC 4.1.2.13
   D-Fructose 1-phosphate ⇌ Dihydroxyacetone phosphate + D-Glyceraldehyde  (cytosol)

2. Mannose 1 phosphate guanylyltransferase, EC 2.7.7.13
   GTP + H+ + D-Mannose 1-phosphate → GDP-D-mannose + Diphosphate  (cytosol)
   Genes: WP_011646589.1 or WP_011646886.1

3. D sorbitol dehydrogenase  D fructose producing, EC 1.1.1.15
   Nicotinamide adenine dinucleotide + D-Sorbitol → D-Fructose + H+ + Nicotinamide adenine dinucleotide - reduced  (cytosol)
   Genes: WP_011648090.1

Genes: WP_011646589.1, WP_011646886.1, WP_011648090.1